Lipopolysaccharide biosynthesis in [Clostridium] glycyrrhizinilyticum (metagenomic species pangenome msp_0510)
Subsystem of Gut microbiome atlas model msp_0510, a genome-scale metabolic model of [Clostridium] glycyrrhizinilyticum (metagenomic species pangenome msp_0510). It holds 5 reactions.
The model file names no subsystems; reactions are grouped by the subsystem or pathway that their identifiers have in BiGG, VMH, KEGG or MetaCyc, so a group may be only a fragment of its pathway.

1. 3-Deoxy-D-manno-octulosonate-8-phosphate 8-phosphohydrolase, EC 3.1.3.45
   H2O + 3-Deoxy-D-manno-octulosonate8-phosphate -> Phosphate + H+ + KDO  (cytosol)

2. CTP:3-deoxy-D-manno-octulosonate cytidylyltransferase, EC 2.7.7.38
   CTP + KDO -> PPi + CMP-KDO  (cytosol)

3. UDP-2,3-bis(3-hydroxytetradecanoyl)glucosamine diphosphatase, EC 3.6.1.-
   H2O + UDP-2,3-bis(3-hydroxytetradecanoyl)glucosamine -> UMP + Lipid X  (cytosol)

4. sedoheptulose 7-phosphate isomerase, EC 5.-.-.-
   Sedoheptulose7-phosphate <-> D-Glycero-D-manno-heptose7-phosphate  (cytosol)

5. (R)-3-Hydroxytetradecanoly-[acyl-carrier-protein]:UDP-N-acetyl-, EC 2.3.1.129
   UDP-N-acetylglucosamine + HMA -> UDP-3-O-(beta-hydroxymyristoyl)-N-acetylglucosamine + ACP  (cytosol)